One subsystem of EMBL GEMs Sulfitobacter guttiformis KCTC 32187, a genome-scale metabolic model of Sulfitobacter guttiformis KCTC 32187: 3 reactions and 5 genes.
The model file names no subsystems; reactions are grouped by the subsystem or pathway that their identifiers have in BiGG, VMH, KEGG or MetaCyc, so a group may be only a fragment of its pathway.

reaction | equation | compartment | EC | gene rule | PMID
Acyl-CoA dehydrogenase (butanoyl-CoA) | Crotonoyl-CoA + H+ + NADH -> Butanoyl-CoA + NAD+ | cytosol | 1.3.99.2 | WP_025061879.1 | -
Acyl-CoA dehydrogenase (hexanoyl-CoA) | H+ + Trans-Hex-2-enoyl-CoA + NADH -> Hexanoyl-CoA (n-C6:0CoA) + NAD+ | cytosol | 1.3.1.44 | WP_025061879.1 | -
Fatty acid  CoA ligase  tetradecanoate | ATP + CoA + Tetradecanoate (n-C14:0) -> AMP + Diphosphate + Tetradecanoyl-CoA (n-C14:0CoA) | cytosol | - | WP_025061371.1 or WP_025062688.1 or WP_025063995.1 or WP_084273617.1 | -

Genes: WP_025061879.1, WP_025061371.1, WP_025062688.1, WP_025063995.1, WP_084273617.1

Subsystem: Fatty Acid Degradation